Organism: Physcomitrium patens
Source: MapMan bin assignment (PLAZA 5.0)

Large subunit gamma (4):
- LOC112278059 (AP-1 complex subunit gamma-2)
- LOC112294595 (AP-1 complex subunit gamma-2)
- Pp3c12_8940
- LOC112292294 (AP-1 complex subunit gamma-2)

Large subunit beta (3):
- LOC112290083 (beta-adaptin-like protein C)
- LOC112291387 (beta-adaptin-like protein B)
- LOC112293317 (beta-adaptin-like protein C)

Medium subunit mu (2):
LOC112295273, LOC112296070

Small subunit sigma (2):
- LOC112281531 (AP-1 complex subunit sigma-1)
- LOC112278050 (AP-1 complex subunit sigma-1)

MapMan bin: Vesicle trafficking > post-Golgi trafficking > clathrin coated vesicle (CCV) machinery > AP-1 trans-Golgi network cargo adaptor complex
Identifier: 22.3.1.2
Parent bin: Vesicle trafficking > post-Golgi trafficking > clathrin coated vesicle (CCV) machinery
Child terms with annotated genes: Vesicle trafficking > post-Golgi trafficking > clathrin coated vesicle (CCV) machinery > AP-1 trans-Golgi network cargo adaptor complex > large subunit gamma (AP1G) (4); Vesicle trafficking > post-Golgi trafficking > clathrin coated vesicle (CCV) machinery > AP-1 trans-Golgi network cargo adaptor complex > large subunit beta (AP1/2B) (3); Vesicle trafficking > post-Golgi trafficking > clathrin coated vesicle (CCV) machinery > AP-1 trans-Golgi network cargo adaptor complex > medium subunit mu (AP1M) (2); Vesicle trafficking > post-Golgi trafficking > clathrin coated vesicle (CCV) machinery > AP-1 trans-Golgi network cargo adaptor complex > small subunit sigma (AP1S) (2)
